Betaine biosynthesis via choline pathway in Brucella tritici

Class: Amine and polyamine biosynthesis. Proteins placed by automatic annotation (unreviewed entries).

Sub-pathway: betaine from betaine aldehyde
Step 1 of 1: betaine-aldehyde dehydrogenase (EC 1.2.1.8); choline dehydrogenase (EC 1.1.99.1). Genes: betA (F9K91_23655, A0A833FMU9)
  betaine aldehyde + NAD(+) + H2O = glycine betaine + NADH + 2 H(+) [RHEA:15305]
  choline + A = betaine aldehyde + AH2 [RHEA:17433]
Step 1 of 1: betaine-aldehyde dehydrogenase (EC 1.2.1.8). Genes: betB (F9K91_23650, A0A833FLL7)
  betaine aldehyde + NAD(+) + H2O = glycine betaine + NADH + 2 H(+) [RHEA:15305]
  betaine aldehyde + NADP(+) + H2O = glycine betaine + NADPH + 2 H(+) [RHEA:30067]

Not placed at a step:
Other members. Genes: betI (F9K91_23660, A0A833FMN1)
